Clusters of the STRING functional association network
Organism: Strongylocentrotus purpuratus

Mixed, incl. HDACs deacetylate histones, and Histone deacetylase activity: W4XDK1_STRPU, W4XDK2_STRPU, W4XEF3_STRPU, W4XEI1_STRPU, W4XF22_STRPU, W4XGU2_STRPU, W4XJX3_STRPU, W4XJX9_STRPU, W4XLB9_STRPU, W4XM19_STRPU, W4XMZ6_STRPU, W4XRB9_STRPU, W4XRX5_STRPU, W4XT08_STRPU, W4XVD2_STRPU, W4XWG2_STRPU, W4XX18_STRPU, W4XZK1_STRPU, W4XZX8_STRPU, W4Y269_STRPU, W4Y377_STRPU, W4Y481_STRPU, W4Y4I7_STRPU, W4Y5T9_STRPU, W4Y8C7_STRPU, W4Y8C8_STRPU, W4Y8Z7_STRPU, W4Y9V8_STRPU, W4YEG2_STRPU, W4YFK2_STRPU, W4YH15_STRPU, W4YI24_STRPU, W4YJ50_STRPU, W4YK74_STRPU, W4YLM1_STRPU, W4YNK4_STRPU, W4YRD8_STRPU, W4YWE0_STRPU, W4YZA2_STRPU, W4YZU2_STRPU, W4Z195_STRPU, W4Z262_STRPU, W4Z334_STRPU, W4Z3K2_STRPU, W4Z3K3_STRPU, W4Z405_STRPU, W4Z592_STRPU, W4Z612_STRPU, W4Z7E6_STRPU, W4Z7Z7_STRPU, W4ZBM0_STRPU, W4ZDM4_STRPU, W4ZG08_STRPU, W4ZHQ4_STRPU, W4ZIG9_STRPU, W4ZKX5_STRPU
Polyamine binding, and SH3 domain binding: W4XAJ8_STRPU, W4XI30_STRPU, W4Y9L7_STRPU, W4YQL7_STRPU, W4Z0L7_STRPU, W4Z374_STRPU, W4ZI77_STRPU
HDACs deacetylate histones, and Histone deacetylase activity: W4XDK1_STRPU, W4XDK2_STRPU, W4XGU2_STRPU, W4XJX3_STRPU, W4XJX9_STRPU, W4XLB9_STRPU, W4XM19_STRPU, W4XMZ6_STRPU, W4XRB9_STRPU, W4XRX5_STRPU, W4XVD2_STRPU, W4XWG2_STRPU, W4XX18_STRPU, W4XZX8_STRPU, W4Y269_STRPU, W4Y377_STRPU, W4Y481_STRPU, W4Y5T9_STRPU, W4Y8C7_STRPU, W4Y8C8_STRPU, W4Y8Z7_STRPU, W4Y9V8_STRPU, W4YEG2_STRPU, W4YI24_STRPU, W4YJ50_STRPU, W4YLM1_STRPU, W4YNK4_STRPU, W4YRD8_STRPU, W4YWE0_STRPU, W4YZA2_STRPU, W4YZU2_STRPU, W4Z195_STRPU, W4Z262_STRPU, W4Z334_STRPU, W4Z3K3_STRPU, W4Z405_STRPU, W4Z592_STRPU, W4Z612_STRPU, W4Z7E6_STRPU, W4ZBM0_STRPU, W4ZDM4_STRPU, W4ZHQ4_STRPU, W4ZIG9_STRPU, W4ZKX5_STRPU
Mixed, incl. Integrator complex, and Dolichyl-phosphate-mannose-protein mannosyltransferase activity: W4X9W2_STRPU, W4XAA3_STRPU, W4XBM0_STRPU, W4XC21_STRPU, W4XG52_STRPU, W4XGR4_STRPU, W4XGR6_STRPU, W4XKC7_STRPU, W4XP55_STRPU, W4XPG5_STRPU, W4XRG7_STRPU, W4XSD2_STRPU, W4XSS3_STRPU, W4XTA7_STRPU, W4XUI7_STRPU, W4XUJ8_STRPU, W4XUK0_STRPU, W4XX09_STRPU, W4XY73_STRPU, W4XYL5_STRPU, W4XZ69_STRPU, W4Y0I3_STRPU, W4Y0Z8_STRPU, W4Y119_STRPU, W4Y1M1_STRPU, W4Y1T5_STRPU, W4Y3T2_STRPU, W4Y3T3_STRPU, W4Y4S1_STRPU, W4Y6J2_STRPU, W4Y7Y2_STRPU, W4Y839_STRPU, W4YBP6_STRPU, W4YGL0_STRPU, W4YGQ7_STRPU, W4YH86_STRPU, W4YIM0_STRPU, W4YK73_STRPU, W4YL75_STRPU, W4YP11_STRPU, W4YPE9_STRPU, W4YPV3_STRPU, W4YRG3_STRPU, W4YWJ7_STRPU, W4YWV8_STRPU, W4YWV9_STRPU, W4YY00_STRPU, W4Z295_STRPU, W4Z2D8_STRPU, W4Z5G0_STRPU, W4Z7L5_STRPU, W4Z8A1_STRPU, W4Z8L9_STRPU, W4ZCB2_STRPU, W4ZDD8_STRPU, W4ZH40_STRPU, W4ZH41_STRPU, W4ZJ46_STRPU, W4ZJK3_STRPU
Mixed, incl. Integrator complex, and Dolichyl-phosphate-mannose-protein mannosyltransferase activity: W4XAA3_STRPU, W4XBM0_STRPU, W4XC21_STRPU, W4XG52_STRPU, W4XGR4_STRPU, W4XGR6_STRPU, W4XKC7_STRPU, W4XP55_STRPU, W4XPG5_STRPU, W4XRG7_STRPU, W4XSD2_STRPU, W4XSS3_STRPU, W4XTA7_STRPU, W4XUI7_STRPU, W4XUJ8_STRPU, W4XX09_STRPU, W4XY73_STRPU, W4XYL5_STRPU, W4XZ69_STRPU, W4Y0I3_STRPU, W4Y0Z8_STRPU, W4Y119_STRPU, W4Y1M1_STRPU, W4Y1T5_STRPU, W4Y3T2_STRPU, W4Y3T3_STRPU, W4Y4S1_STRPU, W4Y6J2_STRPU, W4Y7Y2_STRPU, W4Y839_STRPU, W4YBP6_STRPU, W4YGL0_STRPU, W4YGQ7_STRPU, W4YH86_STRPU, W4YIM0_STRPU, W4YL75_STRPU, W4YPE9_STRPU, W4YPV3_STRPU, W4YWJ7_STRPU, W4YWV8_STRPU, W4YWV9_STRPU, W4YY00_STRPU, W4Z295_STRPU, W4Z2D8_STRPU, W4Z5G0_STRPU, W4Z7L5_STRPU, W4Z8A1_STRPU, W4Z8L9_STRPU, W4ZCB2_STRPU, W4ZDD8_STRPU, W4ZH40_STRPU, W4ZH41_STRPU, W4ZJ46_STRPU, W4ZJK3_STRPU
Integrator complex, and Dolichyl-phosphate-mannose-protein mannosyltransferase activity: W4XAA3_STRPU, W4XBM0_STRPU, W4XC21_STRPU, W4XG52_STRPU, W4XKC7_STRPU, W4XP55_STRPU, W4XPG5_STRPU, W4XSD2_STRPU, W4XSS3_STRPU, W4XTA7_STRPU, W4XUI7_STRPU, W4XX09_STRPU, W4XY73_STRPU, W4XYL5_STRPU, W4XZ69_STRPU, W4Y0I3_STRPU, W4Y0Z8_STRPU, W4Y119_STRPU, W4Y1M1_STRPU, W4Y1T5_STRPU, W4Y3T2_STRPU, W4Y4S1_STRPU, W4Y6J2_STRPU, W4Y7Y2_STRPU, W4Y839_STRPU, W4YBP6_STRPU, W4YGL0_STRPU, W4YGQ7_STRPU, W4YH86_STRPU, W4YIM0_STRPU, W4YL75_STRPU, W4YPE9_STRPU, W4YPV3_STRPU, W4YWJ7_STRPU, W4YWV8_STRPU, W4YWV9_STRPU, W4YY00_STRPU, W4Z295_STRPU, W4Z2D8_STRPU, W4Z5G0_STRPU, W4Z7L5_STRPU, W4Z8A1_STRPU, W4ZCB2_STRPU, W4ZDD8_STRPU, W4ZH40_STRPU, W4ZH41_STRPU, W4ZJ46_STRPU, W4ZJK3_STRPU
Histone deacetylation, and DNA integration: W4XGU2_STRPU, W4XJX3_STRPU, W4XLB9_STRPU, W4XRB9_STRPU, W4XRX5_STRPU, W4XWG2_STRPU, W4XZX8_STRPU, W4Y269_STRPU, W4Y377_STRPU, W4Y5T9_STRPU, W4YEG2_STRPU, W4YI24_STRPU, W4YJ50_STRPU, W4YLM1_STRPU, W4YWE0_STRPU, W4YZA2_STRPU, W4Z262_STRPU, W4Z334_STRPU, W4Z3K3_STRPU, W4Z612_STRPU, W4Z7E6_STRPU, W4ZDM4_STRPU, W4ZHQ4_STRPU, W4ZIG9_STRPU, W4ZKX5_STRPU
Integrator complex, and Dolichyl-phosphate-mannose-protein mannosyltransferase activity: W4XAA3_STRPU, W4XBM0_STRPU, W4XC21_STRPU, W4XG52_STRPU, W4XKC7_STRPU, W4XP55_STRPU, W4XPG5_STRPU, W4XSD2_STRPU, W4XSS3_STRPU, W4XTA7_STRPU, W4XUI7_STRPU, W4XX09_STRPU, W4XY73_STRPU, W4XYL5_STRPU, W4Y0I3_STRPU, W4Y119_STRPU, W4Y1M1_STRPU, W4Y1T5_STRPU, W4Y4S1_STRPU, W4Y7Y2_STRPU, W4Y839_STRPU, W4YBP6_STRPU, W4YGL0_STRPU, W4YGQ7_STRPU, W4YH86_STRPU, W4YIM0_STRPU, W4YPE9_STRPU, W4YPV3_STRPU, W4YWJ7_STRPU, W4YWV8_STRPU, W4YWV9_STRPU, W4YY00_STRPU, W4Z295_STRPU, W4Z2D8_STRPU, W4Z5G0_STRPU, W4Z7L5_STRPU, W4Z8A1_STRPU, W4ZCB2_STRPU, W4ZDD8_STRPU, W4ZH41_STRPU, W4ZJ46_STRPU, W4ZJK3_STRPU
Integrator complex, and Dolichyl-phosphate-mannose-protein mannosyltransferase activity: W4XAA3_STRPU, W4XC21_STRPU, W4XG52_STRPU, W4XKC7_STRPU, W4XP55_STRPU, W4XPG5_STRPU, W4XSD2_STRPU, W4XSS3_STRPU, W4XTA7_STRPU, W4XUI7_STRPU, W4XX09_STRPU, W4XY73_STRPU, W4XYL5_STRPU, W4Y0I3_STRPU, W4Y119_STRPU, W4Y1M1_STRPU, W4Y1T5_STRPU, W4Y4S1_STRPU, W4Y7Y2_STRPU, W4Y839_STRPU, W4YBP6_STRPU, W4YGQ7_STRPU, W4YH86_STRPU, W4YIM0_STRPU, W4YPE9_STRPU, W4YPV3_STRPU, W4YWJ7_STRPU, W4YY00_STRPU, W4Z295_STRPU, W4Z2D8_STRPU, W4Z5G0_STRPU, W4Z7L5_STRPU, W4Z8A1_STRPU, W4ZCB2_STRPU, W4ZDD8_STRPU, W4ZJ46_STRPU, W4ZJK3_STRPU
Integrator complex, and Dolichyl-phosphate-mannose-protein mannosyltransferase activity: W4XAA3_STRPU, W4XC21_STRPU, W4XG52_STRPU, W4XKC7_STRPU, W4XP55_STRPU, W4XPG5_STRPU, W4XSD2_STRPU, W4XSS3_STRPU, W4XTA7_STRPU, W4XX09_STRPU, W4XY73_STRPU, W4XYL5_STRPU, W4Y0I3_STRPU, W4Y119_STRPU, W4Y1M1_STRPU, W4Y1T5_STRPU, W4Y4S1_STRPU, W4Y7Y2_STRPU, W4Y839_STRPU, W4YGQ7_STRPU, W4YH86_STRPU, W4YIM0_STRPU, W4YPE9_STRPU, W4YPV3_STRPU, W4YWJ7_STRPU, W4YY00_STRPU, W4Z295_STRPU, W4Z8A1_STRPU, W4ZDD8_STRPU, W4ZJ46_STRPU, W4ZJK3_STRPU
Integrator complex, and Dolichyl-phosphate-mannose-protein mannosyltransferase activity: W4XAA3_STRPU, W4XC21_STRPU, W4XG52_STRPU, W4XKC7_STRPU, W4XP55_STRPU, W4XPG5_STRPU, W4XSD2_STRPU, W4XSS3_STRPU, W4XX09_STRPU, W4XY73_STRPU, W4XYL5_STRPU, W4Y0I3_STRPU, W4Y119_STRPU, W4Y1M1_STRPU, W4Y1T5_STRPU, W4Y7Y2_STRPU, W4Y839_STRPU, W4YGQ7_STRPU, W4YH86_STRPU, W4YIM0_STRPU, W4YPV3_STRPU, W4YY00_STRPU, W4Z295_STRPU, W4ZDD8_STRPU, W4ZJ46_STRPU, W4ZJK3_STRPU
Integrator complex: W4XAA3_STRPU, W4XC21_STRPU, W4XKC7_STRPU, W4XP55_STRPU, W4XSD2_STRPU, W4XSS3_STRPU, W4XX09_STRPU, W4XY73_STRPU, W4XYL5_STRPU, W4Y0I3_STRPU, W4Y119_STRPU, W4Y1M1_STRPU, W4Y1T5_STRPU, W4Y7Y2_STRPU, W4YIM0_STRPU, W4YPV3_STRPU, W4YY00_STRPU, W4Z295_STRPU, W4ZDD8_STRPU, W4ZJ46_STRPU, W4ZJK3_STRPU
Histone deacetylation, and RBB1NT (NUC162) domain: W4XRX5_STRPU, W4XWG2_STRPU, W4Y269_STRPU, W4Y377_STRPU, W4Y5T9_STRPU, W4YEG2_STRPU, W4YI24_STRPU, W4YJ50_STRPU, W4YLM1_STRPU, W4YWE0_STRPU, W4YZA2_STRPU, W4Z3K3_STRPU, W4Z612_STRPU, W4Z7E6_STRPU, W4ZDM4_STRPU, W4ZIG9_STRPU, W4ZKX5_STRPU
Integrator complex: W4XAA3_STRPU, W4XC21_STRPU, W4XP55_STRPU, W4XSD2_STRPU, W4XSS3_STRPU, W4XX09_STRPU, W4XY73_STRPU, W4XYL5_STRPU, W4Y0I3_STRPU, W4Y119_STRPU, W4Y1M1_STRPU, W4YIM0_STRPU, W4YPV3_STRPU, W4Z295_STRPU, W4ZJK3_STRPU
Integrator complex, and Mitotic G2/M transition checkpoint: W4XAA3_STRPU, W4XC21_STRPU, W4XP55_STRPU, W4XSD2_STRPU, W4XSS3_STRPU, W4XX09_STRPU, W4XYL5_STRPU, W4Y119_STRPU, W4YIM0_STRPU, W4Z295_STRPU
Integrator complex, and Mitotic G2/M transition checkpoint: W4XAA3_STRPU, W4XC21_STRPU, W4XP55_STRPU, W4XSS3_STRPU, W4YIM0_STRPU
Mixed, incl. Sin3-type complex, and RBB1NT (NUC162) domain: W4XRX5_STRPU, W4Y269_STRPU, W4Y377_STRPU, W4YEG2_STRPU, W4YI24_STRPU, W4YLM1_STRPU, W4YWE0_STRPU, W4YZA2_STRPU, W4Z7E6_STRPU, W4ZDM4_STRPU, W4ZIG9_STRPU, W4ZKX5_STRPU
Mixed, incl. RBB1NT (NUC162) domain, and Sds3-like: W4Y269_STRPU, W4YI24_STRPU, W4YZA2_STRPU, W4Z7E6_STRPU, W4ZDM4_STRPU, W4ZIG9_STRPU
Organic cation/anion/zwitterion transport, and Cellular hexose transport: W4XP60_STRPU, W4XP61_STRPU, W4XSE6_STRPU, W4XSX6_STRPU, W4XSY9_STRPU, W4XVW2_STRPU, W4XY28_STRPU, W4Y154_STRPU, W4Y1H2_STRPU, W4Y7X5_STRPU, W4YA80_STRPU, W4YA97_STRPU, W4YEM1_STRPU, W4YEM2_STRPU, W4YK51_STRPU, W4YKL1_STRPU, W4YPK8_STRPU, W4YRJ8_STRPU, W4YT34_STRPU, W4YUY8_STRPU, W4YZU8_STRPU, W4Z3Q0_STRPU, W4ZBX8_STRPU, W4ZFJ4_STRPU, W4ZH03_STRPU, W4ZI54_STRPU, W4ZJC1_STRPU, W4ZJC2_STRPU
Cellular hexose transport, and Organic cation/anion/zwitterion transport: W4XP60_STRPU, W4XP61_STRPU, W4XVW2_STRPU, W4Y1H2_STRPU, W4Y7X5_STRPU, W4YA80_STRPU, W4YA97_STRPU, W4YEM1_STRPU, W4YEM2_STRPU, W4YK51_STRPU, W4YKL1_STRPU, W4YPK8_STRPU, W4YRJ8_STRPU, W4YT34_STRPU, W4YUY8_STRPU, W4Z3Q0_STRPU, W4ZBX8_STRPU, W4ZFJ4_STRPU, W4ZH03_STRPU, W4ZI54_STRPU, W4ZJC1_STRPU, W4ZJC2_STRPU
Cellular hexose transport, and Organic cation/anion/zwitterion transport: W4XP60_STRPU, W4XP61_STRPU, W4XVW2_STRPU, W4Y1H2_STRPU, W4Y7X5_STRPU, W4YA80_STRPU, W4YK51_STRPU, W4YKL1_STRPU, W4YPK8_STRPU, W4YRJ8_STRPU, W4YUY8_STRPU, W4Z3Q0_STRPU, W4ZBX8_STRPU, W4ZFJ4_STRPU, W4ZH03_STRPU, W4ZI54_STRPU, W4ZJC2_STRPU
Cellular hexose transport, and Organic cation/anion/zwitterion transport: W4XP60_STRPU, W4XP61_STRPU, W4Y1H2_STRPU, W4YK51_STRPU, W4YKL1_STRPU, W4YPK8_STRPU, W4YRJ8_STRPU, W4Z3Q0_STRPU, W4ZFJ4_STRPU, W4ZH03_STRPU, W4ZI54_STRPU, W4ZJC2_STRPU
Cellular hexose transport: W4Y1H2_STRPU, W4YK51_STRPU, W4YKL1_STRPU, W4YRJ8_STRPU, W4ZH03_STRPU
Cellular hexose transport, and Organic cation/anion/zwitterion transport: W4XP60_STRPU, W4XP61_STRPU, W4YPK8_STRPU, W4Z3Q0_STRPU, W4ZFJ4_STRPU, W4ZI54_STRPU
Sugar (and other) transporter, and Organic cation/anion/zwitterion transport: W4XSE6_STRPU, W4XSX6_STRPU, W4XSY9_STRPU, W4XY28_STRPU, W4Y154_STRPU, W4YZU8_STRPU
Organic anion transporters, and Organic cation/anion/zwitterion transport: W4XHV5_STRPU, W4Y8I7_STRPU, W4YIW0_STRPU, W4YKM5_STRPU, W4Z463_STRPU, W4ZAX2_STRPU
Mostly uncharacterized, incl. NMDA receptor-regulated gene protein 2 C-terminus, and Serine incorporator (Serinc): W4XDZ7_STRPU, W4XFC2_STRPU, W4XHU0_STRPU, W4XRF1_STRPU, W4XS33_STRPU, W4XYV5_STRPU, W4Y4M7_STRPU, W4YD37_STRPU, W4YG39_STRPU, W4YH12_STRPU, W4YVX8_STRPU, W4Z2F1_STRPU, W4Z6G2_STRPU, W4Z7L7_STRPU, W4ZFN3_STRPU, W4ZIH6_STRPU
Mixed, incl. NMDA receptor-regulated gene protein 2 C-terminus, and Serine incorporator (Serinc): W4XDZ7_STRPU, W4XFC2_STRPU, W4XRF1_STRPU, W4XS33_STRPU, W4XYV5_STRPU, W4Y4M7_STRPU, W4YD37_STRPU, W4YVX8_STRPU, W4Z2F1_STRPU, W4Z7L7_STRPU, W4ZFN3_STRPU
Mixed, incl. NMDA receptor-regulated gene protein 2 C-terminus, and Serine incorporator (Serinc): W4XDZ7_STRPU, W4XRF1_STRPU, W4XYV5_STRPU, W4YVX8_STRPU, W4Z7L7_STRPU, W4ZFN3_STRPU
Mixed, incl. Peptidyl-threonine modification, and Protein localization to nucleolus: W4XBP4_STRPU, W4XEL1_STRPU, W4XFG8_STRPU, W4XIA8_STRPU, Soxd1, W4XLZ2_STRPU, Fkh1, W4XN04_STRPU, W4XNH9_STRPU, W4XPC2_STRPU, W4XQ29_STRPU, W4XSC4_STRPU, W4XWG3_STRPU, W4XXA1_STRPU, W4Y113_STRPU, W4Y4Z7_STRPU, W4Y8R1_STRPU, W4YAX8_STRPU, W4YBF6_STRPU, W4YBK2_STRPU, W4YHD6_STRPU, W4YJN0_STRPU, W4YKQ4_STRPU, W4YLU0_STRPU, W4YMM9_STRPU, W4YN84_STRPU, W4YNN9_STRPU, W4YSJ9_STRPU, W4YTX4_STRPU, W4YVP4_STRPU, W4YYM0_STRPU, W4YZ75_STRPU, W4Z1V9_STRPU, W4Z2P1_STRPU, W4Z3B1_STRPU, W4Z3B2_STRPU, W4Z7U4_STRPU, W4Z7X3_STRPU, W4Z8H6_STRPU, W4Z8J8_STRPU, W4ZAB2_STRPU, W4ZFF0_STRPU, W4ZGE4_STRPU, W4ZGX3_STRPU, W4ZJ60_STRPU
Mixed, incl. Peptidyl-threonine modification, and PPIC-type PPIASE domain: W4XEL1_STRPU, W4XIA8_STRPU, W4XN04_STRPU, W4XNH9_STRPU, W4XWG3_STRPU, W4Y113_STRPU, W4Y4Z7_STRPU, W4Y8R1_STRPU, W4YAX8_STRPU, W4YJN0_STRPU, W4YLU0_STRPU, W4YSJ9_STRPU, W4YVP4_STRPU, W4YZ75_STRPU, W4Z1V9_STRPU, W4Z2P1_STRPU, W4Z3B1_STRPU, W4Z3B2_STRPU, W4Z7U4_STRPU, W4Z8H6_STRPU, W4ZAB2_STRPU, W4ZFF0_STRPU, W4ZGX3_STRPU, W4ZJ60_STRPU
Mixed, incl. Protein serine/threonine/tyrosine kinase activity, and PPIC-type PPIASE domain: W4XEL1_STRPU, W4XIA8_STRPU, W4XNH9_STRPU, W4Y113_STRPU, W4YAX8_STRPU, W4YJN0_STRPU, W4YLU0_STRPU, W4YSJ9_STRPU, W4YVP4_STRPU, W4YZ75_STRPU, W4Z7U4_STRPU, W4Z8H6_STRPU, W4ZFF0_STRPU, W4ZGX3_STRPU, W4ZJ60_STRPU
PPIC-type PPIASE domain, and Protein serine/threonine/tyrosine kinase activity: W4Y113_STRPU, W4YAX8_STRPU, W4YJN0_STRPU, W4YLU0_STRPU, W4YSJ9_STRPU, W4YVP4_STRPU, W4YZ75_STRPU, W4Z7U4_STRPU, W4ZFF0_STRPU, W4ZGX3_STRPU
Protein serine/threonine/tyrosine kinase activity, and ATP-dependent chromatin remodeler activity: W4YAX8_STRPU, W4YJN0_STRPU, W4YVP4_STRPU, W4YZ75_STRPU, W4ZGX3_STRPU
PPIC-type PPIASE domain, and Peptidyl-threonine modification: W4Y113_STRPU, W4YLU0_STRPU, W4YSJ9_STRPU, W4Z7U4_STRPU, W4ZFF0_STRPU
Mixed, incl. Myosin-like coiled-coil protein, and N-terminal of Homeobox Meis and PKNOX1: W4XN04_STRPU, W4XWG3_STRPU, W4Y8R1_STRPU, W4Z2P1_STRPU, W4Z3B1_STRPU, W4Z3B2_STRPU
Mixed, incl. Protein localization to nucleolus, and Asymmetric cell division: W4XBP4_STRPU, W4XFG8_STRPU, Soxd1, W4XLZ2_STRPU, Fkh1, W4XPC2_STRPU, W4XQ29_STRPU, W4XSC4_STRPU, W4XXA1_STRPU, W4YBF6_STRPU, W4YBK2_STRPU, W4YHD6_STRPU, W4YKQ4_STRPU, W4YMM9_STRPU, W4YN84_STRPU, W4YTX4_STRPU, W4YYM0_STRPU, W4Z8J8_STRPU, W4ZGE4_STRPU
Mixed, incl. Protein localization to nucleolus, and Asymmetric cell division: W4XFG8_STRPU, Soxd1, W4XLZ2_STRPU, Fkh1, W4XQ29_STRPU, W4XXA1_STRPU, W4YHD6_STRPU, W4YKQ4_STRPU, W4YTX4_STRPU, W4Z8J8_STRPU, W4ZGE4_STRPU
Mixed, incl. Asymmetric cell division, and P-loop containing NTP hydrolase pore-1: Soxd1, Fkh1, W4XQ29_STRPU, W4YHD6_STRPU, W4YTX4_STRPU, W4ZGE4_STRPU
Protein localization to nucleolus, and P-loop containing NTP hydrolase pore-1: W4XFG8_STRPU, W4XLZ2_STRPU, W4XXA1_STRPU, W4YKQ4_STRPU, W4Z8J8_STRPU
